Organism: Lotus japonicus
Source: MapMan bin assignment (PLAZA 5.0)

Genes assigned to this bin (4):
Lj1g0024277, Lj4g0004179, Lj5g0012373, Lj6g0019439

MapMan bin: Phytohormone action > abscisic acid > perception and signalling > receptor activities > cytoplasm-localized receptor complex > regulatory phosphatase component
Identifier: 11.1.2.1.1.2
Parent bin: Phytohormone action > abscisic acid > perception and signalling > receptor activities > cytoplasm-localized receptor complex
